Tetrahydrofolate interconversion in Erysiphe neolycopersici

Class: One-carbon metabolism. Proteins placed by automatic annotation (unreviewed entries).

Member: glycine hydroxymethyltransferase (EC 2.1.2.1). Genes: OnM2_051020 (A0A420HSJ6), OnM2_016011 (A0A420I4U3)
  (6R)-5,10-methylene-5,6,7,8-tetrahydrofolate + glycine + H2O = (6S)-5,6,7,8-tetrahydrofolate + L-serine [RHEA:15481]
Other members. Genes: OnM2_094010 (A0A420HBM3), OnM2_061030 (A0A420HP52), OnM2_024070 (A0A420I1I8)
